Hyaluronan biosynthesis in Atlantisia rogersi

Class: Glycan biosynthesis. Proteins placed by automatic annotation (unreviewed entries).

Member: hyaluronan synthase (EC 2.4.1.212). Genes: Has2 (ATLROG_R08439, A0A7L3WRT9)
  N-acetyl-beta-D-glucosaminyl-(1->4)-[hyaluronan](n) + UDP-alpha-D-glucuronate = [hyaluronan](n+1) + UDP + H(+) [RHEA:12528]
  [hyaluronan](n) + UDP-N-acetyl-alpha-D-glucosamine = N-acetyl-beta-D-glucosaminyl-(1->4)-[hyaluronan](n) + UDP + H(+) [RHEA:20465]
